A KEGG organism pathway
Organism: Candidatus Gullanella endobia (Prokaryotes > Bacteria > Enterobacteria > Gullanella)
Derived from the reference map by orthology, which does not show that the pathway is active here.

[Interactions and regulation (reference wiring, genes placed by orthology)]
- lpxA activates KDO2-lipid A.

[Genes]
- amiB (FVIR_GE00267): N-acetylmuramoyl-L-alanine amidase AmiB precursor [K01448; EC 3.5.1.28]
- lpxA (FVIR_GE00069): Acyl-[acyl-carrier-protein]--UDP-N-acetylglucosamine O-acyltransferase [K00677; EC 2.3.1.129]

Name of this pathway: Cationic antimicrobial peptide (CAMP) resistance - Candidatus Gullanella endobia
KEGG pathway ged01503
Class: Human Diseases > Drug resistance: antimicrobial
